Organism: Streptomyces liliifuscus. Proteins placed by automatic annotation (unreviewed entries).

Sub-pathway: dUMP from dCTP
Step 1 of 1: dCTP deaminase (dUMP-forming) (EC 3.5.4.30). Genes: dcd (JEQ17_24725, A0A7T7KYB3)
  dCTP + 2 H2O = dUMP + NH4(+) + diphosphate [RHEA:19205]

Sub-pathway: dUMP from dCTP (dUTP route)
Step 2 of 2: dUTP diphosphatase (EC 3.6.1.23). Genes: dut (JEQ17_13170, A0A7T7I3H8)
  dUTP + H2O = dUMP + diphosphate + H(+) [RHEA:10248]

Pathway: dUMP biosynthesis (pyrimidine metabolism) in Streptomyces liliifuscus.
